Pentose phosphate pathway in Flaviramulus BrNp1-15

Genome GCF_022259695.1 (Bacteroidota); 5 of 8 orthologous groups present.

- Gnd, 6-phosphogluconate dehydrogenase (COG0362; EC 1.1.1.44): MBM09_RS06015 (WP_238675943.1, 467 aa)
- Rpe, Ribulose-5-phosphate 3-epimerase (COG0036; EC 5.1.3.1): MBM09_RS05370 (WP_238675817.1, 220 aa)
- RpiB, Ribose 5-phosphate isomerase B (COG0698; EC 5.3.1.6): MBM09_RS01740 (WP_238675127.1, 144 aa)
- TktA, Transketolase (COG0021; EC 2.2.1.1): MBM09_RS03795 (WP_238675526.1, 678 aa)
- TalB, Transaldolase (COG0176; EC 2.2.1.2): MBM09_RS03800 (WP_238675527.1, 218 aa)
Not found in this genome: Zwf (COG0364), Pgl (COG0363), RpiA (COG0120)
